Gut microbiome atlas model msp_0260: Citrate cycle (TCA cycle)
Organism: Prevotella lascolaii (metagenomic species pangenome msp_0260)
11 reactions.
The model file names no subsystems; reactions are grouped by the subsystem or pathway that their identifiers have in BiGG, VMH, KEGG or MetaCyc, so a group may be only a fragment of its pathway.

1. Oxalosuccinate:NADP+ oxidoreductase (decarboxylating) (rxn00199), EC 1.1.1.42
   H+ + Oxalosuccinate -> CO2 + 2-Oxoglutarate  (cytosol)

2. 2-oxoglutarate:ferredoxin oxidoreductase (decarboxylating) (rxn14048), EC 1.2.7.3
   CoA + 2-Oxoglutarate + 2 Oxidizedferredoxin -> CO2 + 2 H+ + Succinyl-CoA + 2 Reducedferredoxin  (cytosol)

3. (S)-malate:NAD+ oxidoreductase (rxn00248), EC 1.1.1.37
   NAD + L-Malate <-> NADH + Oxaloacetate + H+  (cytosol)

4. Pyruvate:carbon-dioxide ligase (ADP-forming) (rxn00250), EC 6.4.1.1
   ATP + Pyruvate + H2CO3 <-> ADP + Phosphate + Oxaloacetate + H+  (cytosol)

5. Citrate oxaloacetate-lyase ((pro-3S)-CH2COO- -> acetyl-CoA) (rxn00256), EC 2.3.3.1, 2.3.3.3, 4.1.3.7
   H2O + Acetyl-CoA + Oxaloacetate -> CoA + H+ + Citrate  (cytosol)

6. citrate hydro-lyase (rxn00974), EC 4.2.1.3, 4.2.1.4
   Citrate <-> H2O + cis-Aconitate  (cytosol)

7. isocitrate hydro-lyase (rxn01388), EC 4.2.1.3
   Isocitrate <-> H2O + cis-Aconitate  (cytosol)

8. (S)-Malate hydro-lyase (rxn00799), EC 4.2.1.2
   L-Malate <-> H2O + Fumarate  (cytosol)

9. Succinate:ubiquinone oxidoreductase (rxn06109), EC 1.3.5.1
   Succinate + Q <-> Fumarate + QH2  (cytosol)

10. Isocitrate:NADP+ oxidoreductase (decarboxylating) (rxn01387), EC 1.1.1.42
   NADPH + H+ + Oxalosuccinate -> NADP + Isocitrate  (cytosol)

11. Isocitrate:NAD+ oxidoreductase (decarboxylating) (rxn00505), EC 1.1.1.41, 1.1.1.286
   NAD + Isocitrate -> NADH + CO2 + 2-Oxoglutarate  (cytosol)